L-arginine biosynthesis in Cryobacterium tagatosivorans

Class: Amino-acid biosynthesis. Proteins placed by automatic annotation (unreviewed entries).

Sub-pathway: N(2)-acetyl-L-ornithine from L-glutamate
Step 1 of 4: amino-acid N-acetyltransferase (EC 2.3.1.1); glutamate N-acetyltransferase (EC 2.3.1.35). Genes: argJ (E3O23_01375, A0A4V3I6U5)
  L-glutamate + acetyl-CoA = N-acetyl-L-glutamate + CoA + H(+) [RHEA:24292]
  N(2)-acetyl-L-ornithine + L-glutamate = N-acetyl-L-glutamate + L-ornithine [RHEA:15349]
Step 2 of 4: acetylglutamate kinase (EC 2.7.2.8). Genes: argB (E3O23_01370, A0A4R8UJI9)
  N-acetyl-L-glutamate + ATP = N-acetyl-L-glutamyl 5-phosphate + ADP [RHEA:14629]
Step 3 of 4: N-acetyl-gamma-glutamyl-phosphate reductase (EC 1.2.1.38). Genes: argC (E3O23_01380, A0A4R8UHC0)
  N-acetyl-L-glutamate 5-semialdehyde + phosphate + NADP(+) = N-acetyl-L-glutamyl 5-phosphate + NADPH + H(+) [RHEA:21588]

Sub-pathway: carbamoyl phosphate from bicarbonate
Step 1 of 1: carbamoyl-phosphate synthase (glutamine-hydrolyzing) (EC 6.3.5.5). Genes: carA (E3O23_02195, A0A4R8UH82)
  hydrogencarbonate + L-glutamine + 2 ATP + H2O = carbamoyl phosphate + L-glutamate + 2 ADP + phosphate + 2 H(+) [RHEA:18633]
  L-glutamine + H2O = L-glutamate + NH4(+) [RHEA:15889]
Step 1 of 1: carbamoyl-phosphate synthase (glutamine-hydrolyzing) (EC 6.3.5.5); carbamoyl-phosphate synthase (ammonia) (EC 6.3.4.16). Genes: carB (E3O23_02190, A0A4R8UIE6)
  hydrogencarbonate + L-glutamine + 2 ATP + H2O = carbamoyl phosphate + L-glutamate + 2 ADP + phosphate + 2 H(+) [RHEA:18633]
  hydrogencarbonate + NH4(+) + 2 ATP = carbamoyl phosphate + 2 ADP + phosphate + 2 H(+) [RHEA:18029]

Sub-pathway: L-arginine from L-ornithine and carbamoyl phosphate
Step 2 of 3: argininosuccinate synthase (EC 6.3.4.5). Genes: argG (E3O23_01355, A0A4R8UHE1)
  L-citrulline + L-aspartate + ATP = 2-(N(omega)-L-arginino)succinate + AMP + diphosphate + H(+) [RHEA:10932]
Step 3 of 3: argininosuccinate lyase (EC 4.3.2.1). Genes: argH (E3O23_01350, A0A4R8UIG8)
  2-(N(omega)-L-arginino)succinate = fumarate + L-arginine [RHEA:24020]
